Glyoxylate cycle in Jannaschia seosinensis

Class: Carbohydrate metabolism. Proteins placed by automatic annotation (unreviewed entries).

Sub-pathway: (S)-malate from isocitrate
Step 2 of 2: malate synthase (EC 2.3.3.9). Genes: glcB (JSE7799_00727, A0A0M7B883)
  glyoxylate + acetyl-CoA + H2O = (S)-malate + CoA + H(+) [RHEA:18181]
